Organism: Phytopseudomonas argentinensis. Proteins placed by automatic annotation (unreviewed entries).

Sub-pathway: L-homoserine from L-aspartate
Step 1 of 3: aspartate kinase (EC 2.7.2.4). Genes: SAMN05216602_0580 (A0A1I3H2X5)
  L-aspartate + ATP = 4-phospho-L-aspartate + ADP [RHEA:23776]
Step 2 of 3: aspartate-semialdehyde dehydrogenase (EC 1.2.1.11). Genes: asd (SAMN05216602_0513, A0A1I3H0I5)
  L-aspartate 4-semialdehyde + phosphate + NADP(+) = 4-phospho-L-aspartate + NADPH + H(+) [RHEA:24284]
Step 3 of 3: homoserine dehydrogenase (EC 1.1.1.3). Genes: SAMN05216602_1914 (A0A1I3JL91)
  L-homoserine + NAD(+) = L-aspartate 4-semialdehyde + NADH + H(+) [RHEA:15757]

Sub-pathway: O-succinyl-L-homoserine from L-homoserine
Step 1 of 1: homoserine O-succinyltransferase (EC 2.3.1.46). Genes: metXS (SAMN05216602_3098, A0A1I3LXE4)
  L-homoserine + succinyl-CoA = O-succinyl-L-homoserine + CoA [RHEA:22008]

Sub-pathway: L-homocysteine from O-succinyl-L-homoserine
Step 1 of 1. Genes: metZ (SAMN05216602_0503, A0A1I3GZR1)
  O-succinyl-L-homoserine + hydrogen sulfide = L-homocysteine + succinate [RHEA:27826]

Sub-pathway: L-methionine from L-homocysteine (MetE route)
Step 1 of 1: 5-methyltetrahydropteroyltriglutamate--homocysteine S-methyltransferase (EC 2.1.1.14). Genes: metE (SAMN05216602_2109, A0A1I3JWA5)
  5-methyltetrahydropteroyltri-L-glutamate + L-homocysteine = tetrahydropteroyltri-L-glutamate + L-methionine [RHEA:21196]

Sub-pathway: L-methionine from L-homocysteine (MetH route)
Step 1 of 1: methionine synthase (EC 2.1.1.13). Genes: SAMN05216602_3772 (A0A1I3NE93)
  (6S)-5-methyl-5,6,7,8-tetrahydrofolate + L-homocysteine = (6S)-5,6,7,8-tetrahydrofolate + L-methionine [RHEA:11172]

Pathway: L-methionine biosynthesis via de novo pathway (amino-acid biosynthesis) in Phytopseudomonas argentinensis.
